Acarbose and validamycin biosynthesis - Archaeoglobus veneficus
KEGG pathway ave00525
Organism: Archaeoglobus veneficus (Prokaryotes > Archaea > Methanobacteriota > Archaeoglobus)
Genes are placed on KEGG's reference pathway by orthology. The organism may not use every step.
Class: Metabolism > Biosynthesis of other secondary metabolites

Reactions:
  D-Glucose 1-phosphate => dTDP-glucose. dTTP + D-Glucose 1-phosphate <=> Diphosphate + dTDP-glucose (R02328, EC 2.7.7.24). Catalysed by glucose-1-phosphate thymidylyltransferase: Arcve_0386, Arcve_0544.
  dTDP-glucose => dTDP-4-oxo-6-deoxy-D-glucose. dTDP-glucose <=> dTDP-4-oxo-6-deoxy-D-glucose + H2O (R06513, EC 4.2.1.46). Catalysed by dTDP-glucose 4,6-dehydratase: Arcve_0545.
